AGORA2 Bacteroides acidifaciens 1e8A: Fructose and mannose metabolism
Organism: Bacteroides acidifaciens 1e8A
15 reactions and 19 genes.

1. D-Fructose 1-Phosphate D-Glyceraldehyde-3-Phosphate-Lyase, EC 4.1.2.13
   D-Fructose 1-phosphate <=> Dihydroxyacetone phosphate + D-Glyceraldehyde  (cytosol)
   Genes: VK10_RS18195
   Rhea 30854; KEGG R02568; MetaNetX MNXR99460

2. L-fuculose 1-phosphate aldolase, EC 4.1.2.17
   L-Fuculose 1-phosphate <=> Dihydroxyacetone phosphate + (S)-lactaldehyde  (cytosol)
   Genes: VK10_RS21685
   MetaNetX MNXR82812

3. Rhamnulose-1-phosphate aldolase, EC 4.1.2.19
   L-Rhamnulose 1-phosphate <=> Dihydroxyacetone phosphate + (S)-lactaldehyde  (cytosol)
   Genes: VK10_RS12905
   MetaNetX MNXR84117

4. L-fucose isomerase, EC 5.3.1.25
   L-fucose <=> L-fuculose  (cytosol)
   Genes: VK10_RS21680 or VK10_RS12810
   MetaNetX MNXR2192

5. L-fuculokinase, EC 2.7.1.51
   ATP + L-fuculose => ADP + L-Fuculose 1-phosphate + H+  (cytosol)
   Genes: VK10_RS06680
   MetaNetX MNXR2193

6. Mannose-1-Phosphate Guanylyltransferase (GDP), EC 2.7.7.22
   GDP + H+ + D-Mannose 1-phosphate => GDP-alpha-D-mannose(2-) + phosphate  (cytosol)
   Genes: VK10_RS02790 or VK10_RS17880
   Rhea 12908; KEGG R00883; MetaNetX MNXR101376

7. GDP-D-Mannose Dehydratase, EC 4.2.1.47
   GDP-alpha-D-mannose(2-) => GDP-4-dehydro-6-deoxy-alpha-D-mannose(2-) + H2O  (cytosol)
   Genes: VK10_RS11250
   Rhea 23823; KEGG R00888; MetaNetX MNXR100377

8. GDP-L-Fucose Synthase, EC 1.1.1.271
   GDP-4-dehydro-6-deoxy-alpha-D-mannose(2-) + H+ + NADPH => GDP-L-fucose(2-) + NADP+  (cytosol)
   Genes: VK10_RS11255
   Rhea 18888; KEGG R05692; MetaNetX MNXR100108

9. Alpha-galactosidase (EC 3.2.1.22)
   H2O + mannotriose (beta-1,4) <=> D-Galactose + Melibiose  (cytosol)
   Genes: VK10_RS00500 or VK10_RS11595
   MetaNetX MNXR79744

10. Phosphomannomutase, EC 5.4.2.8
   D-Mannose 1-phosphate <=> D-Mannose 6-phosphate  (cytosol)
   Genes: VK10_RS14995
   Rhea 11143; KEGG R01818; MetaNetX MNXR101729

11. Mannose-6-Phosphate Isomerase, EC 5.3.1.8
   D-Mannose 6-phosphate <=> D-Fructose 6-phosphate  (cytosol)
   Genes: VK10_RS22955
   KEGG R01819; MetaNetX MNXR101382

12. L-rhamnose isomerase, EC 5.3.1.14
   L-Rhamnose <=> L-Rhamnulose  (cytosol)
   Genes: VK10_RS28225
   MetaNetX MNXR4630

13. rhamnulokinase, EC 2.7.1.5
   ATP + L-Rhamnulose => ADP + H+ + L-Rhamnulose 1-phosphate  (cytosol)
   Genes: VK10_RS10045
   MetaNetX MNXR4631

14. xylose isomerase, EC 5.3.1.5
   D-glucose <=> D-Fructose  (cytosol)
   Genes: VK10_RS16380
   MetaNetX MNXR93649

15. Hexokinase (D-Fructose:ATP), EC 2.7.1.1, 2.7.1.4
   ATP + D-Fructose => ADP + D-Fructose 6-phosphate + H+  (cytosol)
   Genes: VK10_RS00515 or VK10_RS03810
   KEGG R00867; MetaNetX MNXR100614